Organism: Aspergillus eucalypticola CBS 122712. Proteins placed by automatic annotation (unreviewed entries).

Sub-pathway: L-homoserine from L-aspartate
Step 3 of 3: homoserine dehydrogenase (EC 1.1.1.3). Genes: BO83DRAFT_381892 (A0A317URS5)
  L-homoserine + NADP(+) = L-aspartate 4-semialdehyde + NADPH + H(+) [RHEA:15761]

Not placed at a step:
Other members. Genes: BO83DRAFT_348118 (A0A317UPM3)

Pathway: L-methionine biosynthesis via de novo pathway (amino-acid biosynthesis) in Aspergillus eucalypticola CBS 122712.
